Pathway: Ubiquinone and other terpenoid-quinone biosynthesis - Oxalobacter vibrioformis
KEGG pathway ovb00130
Organism: Oxalobacter vibrioformis (Prokaryotes > Bacteria > Betaproteobacteria > Oxalobacter)
Genes are placed on KEGG's reference pathway by orthology. The organism may not use every step.
Only part of this genome's gene assignments is listed here.
Class: Metabolism > Metabolism of cofactors and vitamins

Ubiquinone biosynthesis, O2-independent, prokaryotes, chorismate (+ polyprenyl-PP) => ubiquinol (module M00989, partly present):
1) Chorismate <=> 4-Hydroxybenzoate. Reaction R01302.
2) 4-Hydroxybenzoate + all-trans-Polyprenyl diphosphate => 4-Hydroxy-3-polyprenylbenzoate. all-trans-Polyprenyl diphosphate + 4-Hydroxybenzoate <=> 4-Hydroxy-3-polyprenylbenzoate + Diphosphate (R05000, EC 2.5.1.39). Catalysed by 4-hydroxybenzoate polyprenyltransferase: ubiA (NB640_07035).
3) 4-Hydroxy-3-polyprenylbenzoate => 2-Polyprenylphenol. Reaction R04985.
4) 2-Polyprenylphenol => 2-Polyprenyl-6-hydroxyphenol. 2-Polyprenylphenol + Prephenate + Acceptor <=> 2-Polyprenyl-6-hydroxyphenol + Phenylpyruvate + CO2 + Reduced acceptor (R13439, EC 1.97.1.15). Catalysed by 2-(all-trans-polyprenyl)phenol 6-hydroxylase (prephenate) UbiU: NB640_01265; 2-(all-trans-polyprenyl)phenol 6-hydroxylase (prephenate) UbiV: NB640_01260.
5) 2-Polyprenyl-6-hydroxyphenol => 2-Polyprenyl-6-methoxyphenol. 2-Polyprenyl-6-hydroxyphenol + S-Adenosyl-L-methionine <=> 2-Polyprenyl-6-methoxyphenol + S-Adenosyl-L-homocysteine (R08769, EC 2.1.1.222). Catalysed by 2-polyprenyl-6-hydroxyphenyl methylase / 3-demethylubiquinone-9 3-methyltransferase: ubiG (NB640_08775).
6) 2-Polyprenyl-6-methoxyphenol => 2-Methoxy-6-all-trans-polyprenyl-1,4-benzoquinol. 2-Polyprenyl-6-methoxyphenol + Prephenate + Acceptor <=> 2-Methoxy-6-all-trans-polyprenyl-1,4-benzoquinol + Phenylpyruvate + CO2 + Reduced acceptor (R13440, EC 1.97.1.15). Catalysed by 2-(all-trans-polyprenyl)phenol 6-hydroxylase (prephenate) UbiU: NB640_01265; 2-(all-trans-polyprenyl)phenol 6-hydroxylase (prephenate) UbiV: NB640_01260.
7) 2-Methoxy-6-all-trans-polyprenyl-1,4-benzoquinol => 5-Methoxy-2-methyl-3-(all-trans-polyprenyl)benzene-1,4-diol. S-Adenosyl-L-methionine + 2-Methoxy-6-all-trans-polyprenyl-1,4-benzoquinol <=> S-Adenosyl-L-homocysteine + 5-Methoxy-2-methyl-3-(all-trans-polyprenyl)benzene-1,4-diol (R09737, EC 2.1.1.201). Catalysed by demethylmenaquinone methyltransferase / 2-methoxy-6-polyprenyl-1,4-benzoquinol methylase: ubiE (NB640_07560).
8) 5-Methoxy-2-methyl-3-(all-trans-polyprenyl)benzene-1,4-diol => 3-Demethylubiquinol. 5-Methoxy-2-methyl-3-(all-trans-polyprenyl)benzene-1,4-diol + Prephenate + Acceptor <=> 3-Demethylubiquinol + Phenylpyruvate + CO2 + Reduced acceptor (R13441, EC 1.97.1.15). Catalysed by 2-(all-trans-polyprenyl)phenol 6-hydroxylase (prephenate) UbiU: NB640_01265; 2-(all-trans-polyprenyl)phenol 6-hydroxylase (prephenate) UbiV: NB640_01260.
9) 3-Demethylubiquinol => Ubiquinol. S-Adenosyl-L-methionine + 3-Demethylubiquinol <=> S-Adenosyl-L-homocysteine + Ubiquinol (R12657, EC 2.1.1.64). Catalysed by 2-polyprenyl-6-hydroxyphenyl methylase / 3-demethylubiquinone-9 3-methyltransferase: ubiG.

Further reactions:
Demethylmenaquinol => Menaquinol. Demethylmenaquinol + S-Adenosyl-L-methionine <=> Menaquinol + S-Adenosyl-L-homocysteine (R09736, EC 2.1.1.163). Catalysed by demethylmenaquinone methyltransferase / 2-methoxy-6-polyprenyl-1,4-benzoquinol methylase: ubiE.
2-Polyprenyl-6-methoxy-1,4-benzoquinone + S-Adenosyl-L-methionine <=> 2-Polyprenyl-3-methyl-6-methoxy-1,4-benzoquinone + S-Adenosyl-L-homocysteine (R08774). Catalysed by demethylmenaquinone methyltransferase / 2-methoxy-6-polyprenyl-1,4-benzoquinol methylase: ubiE.
